Chromatin organisation > post-translational histone modification > histone acetylation > NuA4 histone acetyltransferase complex > assembly platform
Physcomitrium patens, MapMan bin assignment (PLAZA 5.0)

Identifier: 12.3.1.1.2
Parent bin: Chromatin organisation > post-translational histone modification > histone acetylation > NuA4 histone acetyltransferase complex
Child terms with annotated genes: Chromatin organisation > post-translational histone modification > histone acetylation > NuA4 histone acetyltransferase complex > assembly platform > platform component EAF1 (6); Chromatin organisation > post-translational histone modification > histone acetylation > NuA4 histone acetyltransferase complex > assembly platform > assembly platform component TRA1 (1)

Chromatin organisation > post-translational histone modification > histone acetylation > NuA4 histone acetyltransferase complex > assembly platform > platform component EAF1 (6):
- LOC112278035 (chromatin modification-related protein EAF1 B)
- Pp3c26_13274
- LOC112281003 (uncharacterized LOC112281003)
- Pp3c26_13463
- LOC112284602 (uncharacterized LOC112284602)
- Pp3c26_13270

Chromatin organisation > post-translational histone modification > histone acetylation > NuA4 histone acetyltransferase complex > assembly platform > assembly platform component TRA1 (1):
LOC112294757
